Organism: Homo sapiens

Components:
- TMEM97 (Sigma intracellular receptor 2, UniProt Q5BJF2)
- TMTC2 (Protein O-mannosyl-transferase TMTC2, UniProt Q8N394)
- B3GNT4 (N-acetyllactosaminide beta-1,3-N-acetylglucosaminyltransferase 4, UniProt Q9C0J1)
- PCDHB8 (Protocadherin beta-8, UniProt Q9UN66)
- PCDHB10 (Protocadherin beta-10, UniProt Q9UN67)
- MYRF (Myelin regulatory factor, UniProt Q9Y2G1)
- PCDHB9 (Protocadherin beta-9, UniProt Q9Y5E1)
- PCDHB5 (Protocadherin beta-5, UniProt Q9Y5E4)
- PCDHB4 (Protocadherin beta-4, UniProt Q9Y5E5)
- PCDHB2 (Protocadherin beta-2, UniProt Q9Y5E7)
- PCDHB13 (Protocadherin beta-13, UniProt Q9Y5F0)

hu.MAP: huMAP3_12046.1
Evidence: machine learning method evidence used in automatic assertion (ECO:0008004)

Complex: Predicted complex B3GNT4-MYRF-PCDHB10-PCDHB13 and others
Complex Portal accession: CPX-11471